Fatty acid oxidation in Parabacteroides johnsonii CL02T12C29
Subsystem of AGORA2 Parabacteroides johnsonii CL02T12C29, a genome-scale metabolic model of Parabacteroides johnsonii CL02T12C29, version 2.01. It holds 15 reactions and 12 genes.
Reactions are grouped by the subsystem they have in other AGORA2 strains.

- H2O + O-Acylcarnitine ⇌ R total + L-Carnitine + H+ in the cytoplasm. O-Acylcarnitine acylhydrolase, encoded by WP_008157106.1 or HMPREF1077_RS12300 or WP_008158287.1.
- Acetyl-CoA + ATP + Bicarbonate → ADP + H+ + Malonyl-CoA + phosphate in the cytoplasm. Acetyl Coenzyme A Carboxylase (EC 6.4.1.2), encoded by HMPREF1077_RS00390. Rhea 11311; KEGG R00742; MetaNetX MNXR95219.
- acyl carrier protein + Malonyl-CoA ⇌ CoA + Malonyl-[acyl-carrier protein] in the cytoplasm. Malonyl Coenzyme A-Acp Transacylase (EC 2.3.1.85), encoded by WP_008157318.1 or HMPREF1077_RS12920. MetaNetX MNXR35619.
- acyl carrier protein + Acetyl-CoA ⇌ Acetyl-ACP + CoA in the cytoplasm. Acetyl Coenzyme A Acp Transacylase (EC 2.3.1.38), encoded by HMPREF1077_RS07460 and (HMPREF1077_RS10860 or HMPREF1077_RS05275). MetaNetX MNXR35617.
- H2O + Palmitoyl-CoA (n-C16:0CoA) → CoA + H+ + Hexadecanoate (n-C16:0) in the cytoplasm. fatty-acid-CoA thioesterase (hexadecanoate) (EC 3.1.2.2, 3.1.2.22), encoded by WP_008156918.1. Rhea 16648; KEGG R01274; MetaNetX MNXR99131.
- H2O + Stearoyl-CoA (n-C18:0CoA) → CoA + H+ + octadecanoate (n-C18:0) in the cytoplasm. fatty-acid-CoA thioesterase (octadecanoate) (EC 3.1.2.2), encoded by WP_008156918.1. Rhea 30142; KEGG R08174; MetaNetX MNXR99133.
- H2O + Octadecenoyl-CoA (n-C18:1CoA) → CoA + H+ + octadecenoate (n-C18:1) in the cytoplasm. fatty-acid-CoA thioesterase (octadecenoate), encoded by WP_008156918.1. MetaNetX MNXR99134.
- H2O + alpha-Linolenoyl-CoA → CoA + H+ + alpha-linolenate in the cytoplasm. Palmitoyl Coenzyme A Hydrolase (EC 3.1.2.2), encoded by WP_008156918.1.
- H2O + timnodonyl coenzyme A → CoA + H+ + timnodonic acid C20:5, n-3 in the cytoplasm. Palmitoyl Coenzyme A Hydrolase (EC 3.1.2.2), encoded by WP_008156918.1.
- cervonyl coenzyme A + H2O → CoA + cervonic acid, C22:6 n-3 + H+ in the cytoplasm. Palmitoyl Coenzyme A Hydrolase (EC 3.1.2.2), encoded by WP_008156918.1.
- H2O + linoleic coenzyme A → CoA + H+ + linoleate in the cytoplasm. Palmitoyl Coenzyme A Hydrolase (EC 3.1.2.2), encoded by WP_008156918.1.
- H2O + gamma-linolenoyl-CoA(4-) → CoA + H+ + gamma-linolenate in the cytoplasm. Palmitoyl Coenzyme A Hydrolase (EC 3.1.2.2), encoded by WP_008156918.1.
- dihomo-gamma-linolenyl coenzyme A + H2O → CoA + dihomo-gamma-linolenic acid (n-6) + H+ in the cytoplasm. Palmitoyl Coenzyme A Hydrolase (EC 3.1.2.2), encoded by WP_008156918.1.
- arachidonoyl-CoA(4-) + H2O → arachidonate + CoA + H+ in the cytoplasm. Palmitoyl Coenzyme A Hydrolase (EC 3.1.2.2), encoded by WP_008156918.1.
- O2 + Palmitoyl-CoA (n-C16:0CoA) + All-trans-Retinol → Retinyl Palmitate + CoA + H2O in the cytoplasm. Palmitoyl-CoA:retinol O-acyltransferase, encoded by WP_008156503.1 or HMPREF1077_RS09555.